Glutathione biosynthesis in Dromas ardeola

Class: Sulfur metabolism. Proteins placed by automatic annotation (unreviewed entries).

Sub-pathway: glutathione from L-cysteine and L-glutamate
Step 1 of 2: glutamate--cysteine ligase (EC 6.3.2.2). Genes: Gclc (DROARD_R08349, A0A7K5XE28)
  L-cysteine + L-glutamate + ATP = gamma-L-glutamyl-L-cysteine + ADP + phosphate + H(+) [RHEA:13285]
Step 2 of 2: glutathione synthase (EC 6.3.2.3). Genes: Gss (DROARD_R12055, A0A7K5XFB4)
  gamma-L-glutamyl-L-cysteine + glycine + ATP = glutathione + ADP + phosphate + H(+) [RHEA:13557]
  gamma-L-glutamyl-(2S)-2-aminobutanoate + glycine + ATP = ophthalmate + ADP + phosphate + H(+) [RHEA:72075]

Not placed at a step:
Other members. Genes: Gclm (DROARD_R14397, A0A7K5XJJ5)
